OMERI03G06570 targets (part 5 of 5)
Oryza meridionalis, PlantRegMap

Method: promoter scan with the factor's binding motif, no further support

Genes with the motif in their promoter, continued:
OMERI09G05650, OMERI09G05660, OMERI09G05690, OMERI09G05760, OMERI09G05790, OMERI09G05800, OMERI09G05810, OMERI09G05820, OMERI09G05880, OMERI09G05890, OMERI09G05900, OMERI09G05920, OMERI09G05950, OMERI09G05970, OMERI09G06060, OMERI09G06070, OMERI09G06100, OMERI09G06120, OMERI09G06160, OMERI09G06170, OMERI09G06180, OMERI09G06210, OMERI09G06220, OMERI09G06230, OMERI09G06250,
OMERI09G06260, OMERI09G06280, OMERI09G06300, OMERI09G06320, OMERI09G06330, OMERI09G06340, OMERI09G06350, OMERI09G06370, OMERI09G06410, OMERI09G06420, OMERI09G06450, OMERI09G06460, OMERI09G06510, OMERI09G06520, OMERI09G06540, OMERI09G06550, OMERI09G06560, OMERI09G06590, OMERI09G06600, OMERI09G06610, OMERI09G06630, OMERI09G06650, OMERI09G06690, OMERI09G06710, OMERI09G06730,
OMERI09G06750, OMERI09G06760, OMERI09G06790, OMERI09G06800, OMERI09G06820, OMERI09G06840, OMERI09G06860, OMERI09G06870, OMERI09G06890, OMERI09G06900, OMERI09G06970, OMERI09G06990, OMERI09G07130, OMERI09G07170, OMERI09G07190, OMERI09G07220, OMERI09G07250, OMERI09G07260, OMERI09G07270, OMERI09G07290, OMERI09G07300, OMERI09G07310, OMERI09G07340, OMERI09G07380, OMERI09G07390,
OMERI09G07460, OMERI09G07520, OMERI09G07580, OMERI09G07590, OMERI09G07650, OMERI09G07720, OMERI09G07730, OMERI09G07740, OMERI09G07770, OMERI09G07800, OMERI09G07820, OMERI09G07850, OMERI09G07890, OMERI09G07900, OMERI09G07910, OMERI09G07930, OMERI09G07940, OMERI09G07980, OMERI09G07990, OMERI09G08030, OMERI09G08040, OMERI09G08100, OMERI09G08110, OMERI09G08120, OMERI09G08130,
OMERI09G08180, OMERI09G08260, OMERI09G08280, OMERI09G08300, OMERI09G08350, OMERI09G08410, OMERI09G08430, OMERI09G08470, OMERI09G08490, OMERI09G08510, OMERI09G08540, OMERI09G08550, OMERI09G08610, OMERI09G08650, OMERI09G08670, OMERI09G08710, OMERI09G08730, OMERI09G08750, OMERI09G08780, OMERI09G08830, OMERI09G08900, OMERI09G08920, OMERI09G08940, OMERI09G08950, OMERI09G08960,
OMERI09G08990, OMERI09G09000, OMERI09G09010, OMERI09G09030, OMERI09G09050, OMERI09G09060, OMERI09G09080, OMERI09G09110, OMERI09G09120, OMERI09G09140, OMERI09G09150, OMERI09G09180, OMERI09G09210, OMERI09G09220, OMERI09G09230, OMERI09G09240, OMERI09G09340, OMERI09G09360, OMERI09G09390, OMERI09G09440, OMERI09G09450, OMERI09G09480, OMERI09G09500, OMERI09G09540, OMERI09G09580,
OMERI09G09590, OMERI09G09600, OMERI09G09610, OMERI09G09620, OMERI09G09630, OMERI09G09670, OMERI09G09680, OMERI09G09700, OMERI09G09710, OMERI09G09720, OMERI09G09740, OMERI09G09750, OMERI09G09760, OMERI09G09770, OMERI09G09780, OMERI09G09820, OMERI09G09890, OMERI09G09920, OMERI09G09970, OMERI09G10030, OMERI09G10040, OMERI09G10050, OMERI09G10070, OMERI09G10090, OMERI09G10110,
OMERI09G10190, OMERI09G10200, OMERI09G10220, OMERI09G10230, OMERI09G10260, OMERI09G10280, OMERI09G10290, OMERI09G10320, OMERI09G10330, OMERI09G10400, OMERI09G10440, OMERI09G10450, OMERI09G10520, OMERI09G10580, OMERI09G10590, OMERI09G10600, OMERI09G10620, OMERI09G10630, OMERI09G10640, OMERI09G10650, OMERI09G10660, OMERI09G10670, OMERI09G10690, OMERI09G10730, OMERI09G10740,
OMERI09G10770, OMERI09G10780, OMERI09G10790, OMERI09G10800, OMERI09G10810, OMERI09G10860, OMERI09G10900, OMERI09G10910, OMERI09G10920, OMERI09G10960, OMERI09G11010, OMERI09G11040, OMERI09G11060, OMERI09G11130, OMERI09G11150, OMERI09G11180, OMERI09G11250, OMERI09G11270, OMERI09G11300, OMERI09G11320, OMERI09G11340, OMERI09G11350, OMERI09G11360, OMERI09G11370, OMERI09G11390,
OMERI09G11410, OMERI09G11420, OMERI09G11460, OMERI09G11480, OMERI09G11510, OMERI09G11520, OMERI09G11530, OMERI09G11540, OMERI09G11580, OMERI09G11610, OMERI09G11640, OMERI09G11660, OMERI09G11680, OMERI09G11720, OMERI09G11730, OMERI09G11800, OMERI09G11880, OMERI09G11900, OMERI09G11950, OMERI09G12020, OMERI09G12040, OMERI09G12070, OMERI09G12120, OMERI09G12130, OMERI09G12140,
OMERI09G12150, OMERI09G12170, OMERI09G12190, OMERI09G12220, OMERI09G12320, OMERI09G12340, OMERI09G12370, OMERI09G12390, OMERI09G12410, OMERI09G12420, OMERI09G12430, OMERI09G12470, OMERI09G12510, OMERI09G12520, OMERI09G12560, OMERI09G12580, OMERI09G12590, OMERI09G12620, OMERI09G12640, OMERI09G12650, OMERI09G12690, OMERI09G12700, OMERI09G12720, OMERI09G12740, OMERI09G12770,
OMERI09G12780, OMERI09G12790, OMERI09G12810, OMERI09G12830, OMERI09G12840, OMERI09G12850, OMERI09G12860, OMERI09G12870, OMERI09G12880, OMERI09G12900, OMERI09G12910, OMERI09G12930, OMERI09G12980, OMERI09G12990, OMERI09G13000, OMERI09G13040, OMERI09G13080, OMERI09G13090, OMERI09G13100, OMERI09G13120, OMERI09G13140, OMERI09G13180, OMERI09G13200, OMERI09G13210, OMERI09G13220,
OMERI09G13280, OMERI09G13330, OMERI09G13400, OMERI09G13410, OMERI09G13460, OMERI09G13470, OMERI09G13490, OMERI09G13520, OMERI09G13530, OMERI09G13540, OMERI09G13560, OMERI09G13580, OMERI09G13660, OMERI09G13680, OMERI09G13710, OMERI09G13720, OMERI09G13740, OMERI09G13750, OMERI09G13840, OMERI09G13920, OMERI09G13990, OMERI09G14000, OMERI09G14020, OMERI09G14060, OMERI09G14070,
OMERI09G14100, OMERI09G14130, OMERI09G14180, OMERI09G14210, OMERI09G14230, OMERI09G14240, OMERI09G14270, OMERI09G14280, OMERI09G14290, OMERI09G14300, OMERI09G14320, OMERI09G14330, OMERI09G14350, OMERI09G14360, OMERI09G14370, OMERI09G14380, OMERI09G14390, OMERI09G14410, OMERI09G14420, OMERI09G14490, OMERI09G14500, OMERI09G14570, OMERI09G14580, OMERI09G14610, OMERI09G14690,
OMERI09G14710, OMERI09G14730, OMERI09G14760, OMERI09G14820, OMERI09G14830, OMERI09G14840, OMERI09G14860, OMERI09G14900, OMERI09G14920, OMERI09G14950, OMERI09G15050, OMERI09G15100, OMERI09G15120, OMERI10G00010, OMERI10G00050, OMERI10G00060, OMERI10G00080, OMERI10G00200, OMERI10G00210, OMERI10G00250, OMERI10G00320, OMERI10G00350, OMERI10G00360, OMERI10G00430, OMERI10G00440,
OMERI10G00470, OMERI10G00660, OMERI10G00730, OMERI10G00740, OMERI10G00770, OMERI10G00820, OMERI10G00850, OMERI10G00890, OMERI10G00910, OMERI10G00940, OMERI10G00980, OMERI10G01020, OMERI10G01100, OMERI10G01180, OMERI10G01210, OMERI10G01230, OMERI10G01310, OMERI10G01440, OMERI10G01450, OMERI10G01510, OMERI10G01650, OMERI10G01690, OMERI10G01700, OMERI10G01730, OMERI10G01760,
OMERI10G01810, OMERI10G01840, OMERI10G01850, OMERI10G01860, OMERI10G01870, OMERI10G01890, OMERI10G01900, OMERI10G01950, OMERI10G01970, OMERI10G02020, OMERI10G02120, OMERI10G02140, OMERI10G02150, OMERI10G02170, OMERI10G02240, OMERI10G02250, OMERI10G02260, OMERI10G02270, OMERI10G02290, OMERI10G02310, OMERI10G02330, OMERI10G02340, OMERI10G02350, OMERI10G02360, OMERI10G02380,
OMERI10G02430, OMERI10G02440, OMERI10G02450, OMERI10G02460, OMERI10G02740, OMERI10G02750, OMERI10G02770, OMERI10G02840, OMERI10G02860, OMERI10G02900, OMERI10G02910, OMERI10G02930, OMERI10G02950, OMERI10G03040, OMERI10G03060, OMERI10G03070, OMERI10G03100, OMERI10G03170, OMERI10G03180, OMERI10G03210, OMERI10G03220, OMERI10G03260, OMERI10G03330, OMERI10G03340, OMERI10G03370,
OMERI10G03400, OMERI10G03420, OMERI10G03490, OMERI10G03520, OMERI10G03560, OMERI10G03640, OMERI10G03820, OMERI10G03830, OMERI10G03860, OMERI10G03950, OMERI10G03960, OMERI10G03980, OMERI10G04010, OMERI10G04050, OMERI10G04060, OMERI10G04100, OMERI10G04130, OMERI10G04190, OMERI10G04210, OMERI10G04320, OMERI10G04390, OMERI10G04470, OMERI10G04480, OMERI10G04540, OMERI10G04580,
OMERI10G04650, OMERI10G04760, OMERI10G04810, OMERI10G04830, OMERI10G04920, OMERI10G04930, OMERI10G04960, OMERI10G04970, OMERI10G04990, OMERI10G05110, OMERI10G05150, OMERI10G05170, OMERI10G05180, OMERI10G05190, OMERI10G05280, OMERI10G05290, OMERI10G05300, OMERI10G05330, OMERI10G05370, OMERI10G05440, OMERI10G05470, OMERI10G05480, OMERI10G05490, OMERI10G05540, OMERI10G05560,
OMERI10G05580, OMERI10G05590, OMERI10G05660, OMERI10G05730, OMERI10G05760, OMERI10G05850, OMERI10G05870, OMERI10G05890, OMERI10G05910, OMERI10G05940, OMERI10G06000, OMERI10G06010, OMERI10G06030, OMERI10G06060, OMERI10G06070, OMERI10G06090, OMERI10G06140, OMERI10G06160, OMERI10G06170, OMERI10G06200, OMERI10G06220, OMERI10G06260, OMERI10G06270, OMERI10G06280, OMERI10G06300,
OMERI10G06320, OMERI10G06350, OMERI10G06370, OMERI10G06380, OMERI10G06390, OMERI10G06400, OMERI10G06410, OMERI10G06480, OMERI10G06520, OMERI10G06530, OMERI10G06670, OMERI10G06690, OMERI10G06790, OMERI10G06920, OMERI10G06940, OMERI10G06970, OMERI10G06990, OMERI10G07000, OMERI10G07010, OMERI10G07030, OMERI10G07040, OMERI10G07050, OMERI10G07100, OMERI10G07120, OMERI10G07140,
OMERI10G07150, OMERI10G07170, OMERI10G07190, OMERI10G07210, OMERI10G07220, OMERI10G07230, OMERI10G07240, OMERI10G07250, OMERI10G07270, OMERI10G07280, OMERI10G07370, OMERI10G07380, OMERI10G07420, OMERI10G07450, OMERI10G07460, OMERI10G07470, OMERI10G07520, OMERI10G07570, OMERI10G07600, OMERI10G07630, OMERI10G07640, OMERI10G07650, OMERI10G07670, OMERI10G07680, OMERI10G07690,
OMERI10G07700, OMERI10G07710, OMERI10G07740, OMERI10G07820, OMERI10G07860, OMERI10G07920, OMERI10G07930, OMERI10G07950, OMERI10G07970, OMERI10G07980, OMERI10G08020, OMERI10G08040, OMERI10G08080, OMERI10G08100, OMERI10G08190, OMERI10G08200, OMERI10G08230, OMERI10G08240, OMERI10G08270, OMERI10G08280, OMERI10G08330, OMERI10G08360, OMERI10G08400, OMERI10G08450, OMERI10G08460,
OMERI10G08530, OMERI10G08540, OMERI10G08620, OMERI10G08650, OMERI10G08660, OMERI10G08690, OMERI10G08710, OMERI10G08730, OMERI10G08870, OMERI10G08900, OMERI10G08910, OMERI10G08950, OMERI10G09090, OMERI10G09130, OMERI10G09170, OMERI10G09190, OMERI10G09200, OMERI10G09240, OMERI10G09270, OMERI10G09280, OMERI10G09300, OMERI10G09310, OMERI10G09330, OMERI10G09340, OMERI10G09360,
OMERI10G09370, OMERI10G09380, OMERI10G09400, OMERI10G09430, OMERI10G09450, OMERI10G09490, OMERI10G09530, OMERI10G09580, OMERI10G09600, OMERI10G09620, OMERI10G09640, OMERI10G09820, OMERI10G09840, OMERI10G09850, OMERI10G09920, OMERI10G10000, OMERI10G10010, OMERI10G10040, OMERI10G10090, OMERI10G10100, OMERI10G10130, OMERI10G10180, OMERI10G10200, OMERI10G10220, OMERI10G10240,
OMERI10G10260, OMERI10G10280, OMERI10G10290, OMERI10G10370, OMERI10G10400, OMERI10G10530, OMERI10G10580, OMERI10G10600, OMERI10G10620, OMERI10G10630, OMERI10G10660, OMERI10G10680, OMERI10G10770, OMERI10G10790, OMERI10G10810, OMERI10G10820, OMERI10G10860, OMERI10G10890, OMERI10G10920, OMERI10G10940, OMERI10G11010, OMERI10G11030, OMERI10G11040, OMERI10G11080, OMERI10G11090,
OMERI10G11140, OMERI10G11180, OMERI10G11190, OMERI10G11200, OMERI10G11210, OMERI10G11220, OMERI10G11240, OMERI10G11250, OMERI10G11320, OMERI10G11360, OMERI10G11370, OMERI10G11380, OMERI10G11390, OMERI10G11420, OMERI10G11430, OMERI10G11460, OMERI10G11540, OMERI10G11580, OMERI10G11590, OMERI10G11600, OMERI10G11650, OMERI10G11660, OMERI10G11670, OMERI10G11680, OMERI10G11690,
OMERI10G11700, OMERI10G11720, OMERI10G11730, OMERI10G11750, OMERI10G11780, OMERI10G11810, OMERI10G11820, OMERI10G11850, OMERI10G11860, OMERI10G11870, OMERI10G11890, OMERI10G11920, OMERI10G11930, OMERI10G11940, OMERI10G11970, OMERI10G11980, OMERI10G12000, OMERI10G12010, OMERI10G12030, OMERI10G12060, OMERI10G12070, OMERI10G12080, OMERI10G12090, OMERI10G12100, OMERI10G12110,
OMERI10G12120, OMERI10G12140, OMERI10G12150, OMERI10G12190, OMERI10G12240, OMERI10G12250, OMERI10G12280, OMERI10G12320, OMERI10G12330, OMERI10G12350, OMERI10G12370, OMERI10G12390, OMERI10G12410, OMERI10G12420, OMERI10G12470, OMERI10G12500, OMERI10G12510, OMERI10G12530, OMERI10G12540, OMERI10G12550, OMERI10G12570, OMERI10G12630, OMERI10G12660, OMERI10G12710, OMERI10G12740,
OMERI10G12770, OMERI10G12790, OMERI10G12810, OMERI10G12820, OMERI10G12830, OMERI10G12840, OMERI10G12860, OMERI10G13040, OMERI10G13070, OMERI10G13100, OMERI10G13150, OMERI10G13200, OMERI10G13210, OMERI10G13250, OMERI10G13270, OMERI10G13280, OMERI10G13290, OMERI10G13300, OMERI10G13310, OMERI10G13370, OMERI10G13390, OMERI10G13480, OMERI10G13520, OMERI10G13620, OMERI10G13630,
OMERI10G13660, OMERI10G13670, OMERI10G13690, OMERI10G13700, OMERI10G13710, OMERI10G13720, OMERI10G13780, OMERI10G13790, OMERI10G13840, OMERI10G13870, OMERI10G13880, OMERI10G13910, OMERI10G13930, OMERI10G13940, OMERI10G13950, OMERI10G13980, OMERI10G13990, OMERI10G14010, OMERI10G14020, OMERI10G14030, OMERI10G14040, OMERI10G14060, OMERI10G14090, OMERI10G14150, OMERI10G14180,
OMERI10G14210, OMERI10G14220, OMERI10G14240, OMERI10G14250, OMERI10G14290, OMERI10G14300, OMERI10G14330, OMERI10G14370, OMERI10G14380, OMERI10G14390, OMERI10G14400, OMERI10G14410, OMERI10G14450, OMERI10G14480, OMERI10G14510, OMERI10G14530, OMERI10G14560, OMERI10G14600, OMERI10G14610, OMERI10G14720, OMERI10G14750, OMERI10G14790, OMERI10G14880, OMERI10G14910, OMERI10G14950,
OMERI10G14960, OMERI10G15000, OMERI10G15060, OMERI10G15080, OMERI10G15100, OMERI10G15110, OMERI10G15130, OMERI10G15160, OMERI10G15180, OMERI10G15200, OMERI10G15210, OMERI10G15220, OMERI10G15250, OMERI11G00010, OMERI11G00030, OMERI11G00060, OMERI11G00100, OMERI11G00150, OMERI11G00240, OMERI11G00250, OMERI11G00260, OMERI11G00270, OMERI11G00290, OMERI11G00300, OMERI11G00330,
OMERI11G00350, OMERI11G00410, OMERI11G00450, OMERI11G00490, OMERI11G00510, OMERI11G00520, OMERI11G00530, OMERI11G00570, OMERI11G00590, OMERI11G00640, OMERI11G00690, OMERI11G00750, OMERI11G00780, OMERI11G00800, OMERI11G00880, OMERI11G00910, OMERI11G00920, OMERI11G00940, OMERI11G01030, OMERI11G01040, OMERI11G01050, OMERI11G01060, OMERI11G01070, OMERI11G01100, OMERI11G01110,
OMERI11G01120, OMERI11G01130, OMERI11G01140, OMERI11G01150, OMERI11G01200, OMERI11G01240, OMERI11G01250, OMERI11G01330, OMERI11G01430, OMERI11G01600, OMERI11G01640, OMERI11G01670, OMERI11G01720, OMERI11G01730, OMERI11G01740, OMERI11G01800, OMERI11G01840, OMERI11G01900, OMERI11G02040, OMERI11G02110, OMERI11G02130, OMERI11G02140, OMERI11G02220, OMERI11G02350, OMERI11G02520,
OMERI11G02530, OMERI11G02570, OMERI11G02580, OMERI11G02600, OMERI11G02610, OMERI11G02630, OMERI11G02660, OMERI11G02710, OMERI11G02720, OMERI11G02730, OMERI11G02740, OMERI11G02750, OMERI11G02760, OMERI11G02780, OMERI11G02860, OMERI11G02900, OMERI11G02950, OMERI11G02970, OMERI11G03020, OMERI11G03060, OMERI11G03070, OMERI11G03150, OMERI11G03170, OMERI11G03210, OMERI11G03230,
OMERI11G03240, OMERI11G03260, OMERI11G03280, OMERI11G03300, OMERI11G03340, OMERI11G03350, OMERI11G03360, OMERI11G03370, OMERI11G03430, OMERI11G03460, OMERI11G03480, OMERI11G03500, OMERI11G03520, OMERI11G03630, OMERI11G03660, OMERI11G03670, OMERI11G03690, OMERI11G03730, OMERI11G03770, OMERI11G03790, OMERI11G03810, OMERI11G03820, OMERI11G03830, OMERI11G03860, OMERI11G03890,
OMERI11G03990, OMERI11G04120, OMERI11G04150, OMERI11G04170, OMERI11G04180, OMERI11G04190, OMERI11G04260, OMERI11G04280, OMERI11G04300, OMERI11G04320, OMERI11G04390, OMERI11G04400, OMERI11G04410, OMERI11G04420, OMERI11G04430, OMERI11G04440, OMERI11G04470, OMERI11G04480, OMERI11G04500, OMERI11G04520, OMERI11G04600, OMERI11G04610, OMERI11G04620, OMERI11G04640, OMERI11G04650,
OMERI11G04680, OMERI11G04710, OMERI11G04720, OMERI11G04730, OMERI11G04740, OMERI11G04790, OMERI11G04820, OMERI11G04860, OMERI11G04900, OMERI11G04950, OMERI11G04960, OMERI11G05010, OMERI11G05040, OMERI11G05060, OMERI11G05070, OMERI11G05090, OMERI11G05130, OMERI11G05190, OMERI11G05220, OMERI11G05240, OMERI11G05310, OMERI11G05320, OMERI11G05380, OMERI11G05400, OMERI11G05440,
OMERI11G05630, OMERI11G05650, OMERI11G05660, OMERI11G05680, OMERI11G05690, OMERI11G05790, OMERI11G05840, OMERI11G05860, OMERI11G05940, OMERI11G05970, OMERI11G05980, OMERI11G06000, OMERI11G06010, OMERI11G06100, OMERI11G06110, OMERI11G06180, OMERI11G06330, OMERI11G06370, OMERI11G06400, OMERI11G06410, OMERI11G06430, OMERI11G06470, OMERI11G06560, OMERI11G06620, OMERI11G06700,
OMERI11G06710, OMERI11G06760, OMERI11G06790, OMERI11G06840, OMERI11G06860, OMERI11G06920, OMERI11G06930, OMERI11G06940, OMERI11G06950, OMERI11G07040, OMERI11G07050, OMERI11G07060, OMERI11G07090, OMERI11G07120, OMERI11G07130, OMERI11G07180, OMERI11G07190, OMERI11G07210, OMERI11G07220, OMERI11G07250, OMERI11G07320, OMERI11G07330, OMERI11G07360, OMERI11G07370, OMERI11G07380,
OMERI11G07410, OMERI11G07420, OMERI11G07430, OMERI11G07440, OMERI11G07510, OMERI11G07540, OMERI11G07590, OMERI11G07610, OMERI11G07620, OMERI11G07740, OMERI11G07880, OMERI11G07890, OMERI11G07900, OMERI11G07910, OMERI11G07930, OMERI11G07950, OMERI11G07970, OMERI11G07980, OMERI11G07990, OMERI11G08060, OMERI11G08070, OMERI11G08200, OMERI11G08220, OMERI11G08250, OMERI11G08280,
OMERI11G08380, OMERI11G08440, OMERI11G08500, OMERI11G08520, OMERI11G08530, OMERI11G08580, OMERI11G08590, OMERI11G08620, OMERI11G08700, OMERI11G08710, OMERI11G08730, OMERI11G08750, OMERI11G08760, OMERI11G08780, OMERI11G08810, OMERI11G08830, OMERI11G08840, OMERI11G08860, OMERI11G08880, OMERI11G08890, OMERI11G08900, OMERI11G08930, OMERI11G08970, OMERI11G09000, OMERI11G09010,
OMERI11G09060, OMERI11G09080, OMERI11G09100, OMERI11G09210, OMERI11G09220, OMERI11G09240, OMERI11G09250, OMERI11G09270, OMERI11G09340, OMERI11G09380, OMERI11G09410, OMERI11G09420, OMERI11G09440, OMERI11G09480, OMERI11G09550, OMERI11G09560, OMERI11G09590, OMERI11G09610, OMERI11G09680, OMERI11G09700, OMERI11G09900, OMERI11G09910, OMERI11G09920, OMERI11G09980, OMERI11G10100,
OMERI11G10110, OMERI11G10180, OMERI11G10240, OMERI11G10250, OMERI11G10320, OMERI11G10400, OMERI11G10410, OMERI11G10420, OMERI11G10460, OMERI11G10470, OMERI11G10500, OMERI11G10540, OMERI11G10560, OMERI11G10570, OMERI11G10580, OMERI11G10610, OMERI11G10640, OMERI11G10670, OMERI11G10690, OMERI11G10700, OMERI11G10710, OMERI11G10780, OMERI11G10870, OMERI11G10880, OMERI11G10930,
OMERI11G10950, OMERI11G10960, OMERI11G11040, OMERI11G11130, OMERI11G11180, OMERI11G11200, OMERI11G11250, OMERI11G11260, OMERI11G11350, OMERI11G11370, OMERI11G11410, OMERI11G11430, OMERI11G11460, OMERI11G11470, OMERI11G11490, OMERI11G11530, OMERI11G11540, OMERI11G11550, OMERI11G11570, OMERI11G11610, OMERI11G11620, OMERI11G11660, OMERI11G11680, OMERI11G11700, OMERI11G11750,
OMERI11G11790, OMERI11G11870, OMERI11G11940, OMERI11G11990, OMERI11G12100, OMERI11G12120, OMERI11G12190, OMERI11G12200, OMERI11G12230, OMERI11G12250, OMERI11G12260, OMERI11G12280, OMERI11G12320, OMERI11G12340, OMERI11G12350, OMERI11G12380, OMERI11G12460, OMERI11G12550, OMERI11G12560, OMERI11G12650, OMERI11G12660, OMERI11G12670, OMERI11G12700, OMERI11G12730, OMERI11G12750,
OMERI11G12820, OMERI11G12880, OMERI11G12900, OMERI11G12910, OMERI11G12940, OMERI11G12960, OMERI11G13000, OMERI11G13040, OMERI11G13050, OMERI11G13100, OMERI11G13160, OMERI11G13170, OMERI11G13210, OMERI11G13260, OMERI11G13270, OMERI11G13290, OMERI11G13300, OMERI11G13370, OMERI11G13410, OMERI11G13460, OMERI11G13470, OMERI11G13480, OMERI11G13490, OMERI11G13620, OMERI11G13640,
OMERI11G13650, OMERI11G13660, OMERI11G13670, OMERI11G13690, OMERI11G13700, OMERI11G13710, OMERI11G13740, OMERI11G13770, OMERI11G13790, OMERI11G13840, OMERI11G13870, OMERI11G13890, OMERI11G13950, OMERI11G13960, OMERI11G14020, OMERI11G14090, OMERI11G14110, OMERI11G14160, OMERI11G14210, OMERI11G14230, OMERI11G14240, OMERI11G14290, OMERI11G14320, OMERI11G14350, OMERI11G14360,
OMERI11G14370, OMERI11G14450, OMERI11G14480, OMERI11G14490, OMERI11G14530, OMERI11G14540, OMERI11G14550, OMERI11G14580, OMERI11G14600, OMERI11G14660, OMERI11G14700, OMERI11G14710, OMERI11G14730, OMERI11G14750, OMERI11G14770, OMERI11G14800, OMERI11G14810, OMERI11G14820, OMERI11G14830, OMERI11G14840, OMERI11G14850, OMERI11G14870, OMERI11G15050, OMERI11G15100, OMERI11G15110,
OMERI11G15120, OMERI11G15130, OMERI11G15170, OMERI11G15180, OMERI11G15190, OMERI11G15200, OMERI11G15260, OMERI11G15280, OMERI11G15290, OMERI11G15320, OMERI11G15360, OMERI11G15390, OMERI11G15440, OMERI11G15450, OMERI11G15480, OMERI11G15490, OMERI11G15520, OMERI11G15530, OMERI11G15580, OMERI11G15640, OMERI11G15670, OMERI11G15700, OMERI11G15720, OMERI11G15750, OMERI11G15760,
OMERI11G15790, OMERI11G15810, OMERI11G15860, OMERI11G15900, OMERI11G15910, OMERI11G15920, OMERI11G15940, OMERI11G15950, OMERI11G15970, OMERI11G15990, OMERI11G16040, OMERI11G16090, OMERI11G16180, OMERI11G16190, OMERI11G16220, OMERI11G16240, OMERI11G16270, OMERI11G16290, OMERI11G16310, OMERI11G16330, OMERI11G16360, OMERI11G16380, OMERI11G16450, OMERI11G16490, OMERI11G16530,
OMERI11G16540, OMERI11G16550, OMERI11G16580, OMERI11G16610, OMERI11G16650, OMERI11G16680, OMERI11G16700, OMERI11G16710, OMERI11G16790, OMERI11G16820, OMERI11G16870, OMERI11G16880, OMERI11G16940, OMERI11G16950, OMERI11G16970, OMERI11G16980, OMERI11G17000, OMERI11G17050, OMERI11G17090, OMERI11G17140, OMERI11G17200, OMERI11G17220, OMERI11G17230, OMERI11G17310, OMERI11G17320,
OMERI11G17330, OMERI11G17380, OMERI11G17390, OMERI11G17410, OMERI11G17420, OMERI11G17430, OMERI11G17490, OMERI11G17570, OMERI11G17580, OMERI11G17600, OMERI11G17690, OMERI11G17740, OMERI11G17770, OMERI11G17800, OMERI11G17810, OMERI11G17840, OMERI11G17880, OMERI11G17910, OMERI11G17920, OMERI11G17930, OMERI11G17960, OMERI11G17970, OMERI11G17980, OMERI11G18000, OMERI11G18050,
OMERI11G18070, OMERI11G18080, OMERI11G18210, OMERI11G18290, OMERI11G18460, OMERI11G18500, OMERI11G18590, OMERI11G18610, OMERI11G18690, OMERI11G18710, OMERI11G18780, OMERI11G18790, OMERI11G18850, OMERI11G18860, OMERI11G18870, OMERI11G18890, OMERI11G19000, OMERI11G19010, OMERI11G19020, OMERI11G19050, OMERI11G19060, OMERI11G19110, OMERI11G19120, OMERI11G19330, OMERI11G19350,
OMERI11G19390, OMERI11G19450, OMERI11G19520, OMERI12G00070, OMERI12G00190, OMERI12G00200, OMERI12G00370, OMERI12G00410, OMERI12G00420, OMERI12G00430, OMERI12G00540, OMERI12G00560, OMERI12G00570, OMERI12G00590, OMERI12G00600, OMERI12G00630, OMERI12G00640, OMERI12G00660, OMERI12G00690, OMERI12G00750, OMERI12G00760, OMERI12G00770, OMERI12G00840, OMERI12G00900, OMERI12G00910,
OMERI12G00950, OMERI12G00960, OMERI12G00970, OMERI12G00990, OMERI12G01000, OMERI12G01030, OMERI12G01060, OMERI12G01100, OMERI12G01140, OMERI12G01150, OMERI12G01160, OMERI12G01260, OMERI12G01320, OMERI12G01330, OMERI12G01340, OMERI12G01370, OMERI12G01390, OMERI12G01430, OMERI12G01470, OMERI12G01510, OMERI12G01590, OMERI12G01620, OMERI12G01630, OMERI12G01640, OMERI12G01650,
OMERI12G01670, OMERI12G01690, OMERI12G01700, OMERI12G01750, OMERI12G01760, OMERI12G01770, OMERI12G01780, OMERI12G01810, OMERI12G01830, OMERI12G01850, OMERI12G01860, OMERI12G01870, OMERI12G01880, OMERI12G01890, OMERI12G01920, OMERI12G01950, OMERI12G02060, OMERI12G02070, OMERI12G02110, OMERI12G02130, OMERI12G02140, OMERI12G02180, OMERI12G02230, OMERI12G02300, OMERI12G02330,
OMERI12G02440, OMERI12G02500, OMERI12G02520, OMERI12G02560, OMERI12G02570, OMERI12G02590, OMERI12G02640, OMERI12G02660, OMERI12G02680, OMERI12G02690, OMERI12G02700, OMERI12G02830, OMERI12G02840, OMERI12G02850, OMERI12G02870, OMERI12G02880, OMERI12G02900, OMERI12G02910, OMERI12G02920, OMERI12G02950, OMERI12G03000, OMERI12G03040, OMERI12G03150, OMERI12G03170, OMERI12G03200,
OMERI12G03250, OMERI12G03260, OMERI12G03310, OMERI12G03360, OMERI12G03370, OMERI12G03470, OMERI12G03510, OMERI12G03530, OMERI12G03590, OMERI12G03620, OMERI12G03670, OMERI12G03690, OMERI12G03810, OMERI12G03900, OMERI12G03980, OMERI12G04000, OMERI12G04010, OMERI12G04070, OMERI12G04120, OMERI12G04130, OMERI12G04140, OMERI12G04170, OMERI12G04220, OMERI12G04250, OMERI12G04310,
OMERI12G04420, OMERI12G04460, OMERI12G04470, OMERI12G04480, OMERI12G04510, OMERI12G04530, OMERI12G04540, OMERI12G04550, OMERI12G04600, OMERI12G04620, OMERI12G04630, OMERI12G04680, OMERI12G04700, OMERI12G04710, OMERI12G04720, OMERI12G04770, OMERI12G04780, OMERI12G04800, OMERI12G04830, OMERI12G04880, OMERI12G04940, OMERI12G04950, OMERI12G05000, OMERI12G05050, OMERI12G05100,
OMERI12G05110, OMERI12G05120, OMERI12G05130, OMERI12G05140, OMERI12G05150, OMERI12G05160, OMERI12G05180, OMERI12G05190, OMERI12G05220, OMERI12G05230, OMERI12G05240, OMERI12G05250, OMERI12G05270, OMERI12G05290, OMERI12G05300, OMERI12G05340, OMERI12G05450, OMERI12G05490, OMERI12G05500, OMERI12G05510, OMERI12G05530, OMERI12G05540, OMERI12G05610, OMERI12G05670, OMERI12G05680,
OMERI12G05780, OMERI12G05790, OMERI12G05800, OMERI12G05810, OMERI12G05830, OMERI12G05840, OMERI12G05910, OMERI12G05920, OMERI12G05950, OMERI12G06000, OMERI12G06030, OMERI12G06060, OMERI12G06100, OMERI12G06180, OMERI12G06200, OMERI12G06210, OMERI12G06310, OMERI12G06320, OMERI12G06360, OMERI12G06380, OMERI12G06390, OMERI12G06400, OMERI12G06540, OMERI12G06570, OMERI12G06590,
OMERI12G06610, OMERI12G06620, OMERI12G06630, OMERI12G06680, OMERI12G06710, OMERI12G06720, OMERI12G06760, OMERI12G06780, OMERI12G06810, OMERI12G06830, OMERI12G06870, OMERI12G06920, OMERI12G06940, OMERI12G06990, OMERI12G07000, OMERI12G07080, OMERI12G07150, OMERI12G07160, OMERI12G07270, OMERI12G07280, OMERI12G07330, OMERI12G07400, OMERI12G07410, OMERI12G07460, OMERI12G07470,
OMERI12G07520, OMERI12G07530, OMERI12G07540, OMERI12G07560, OMERI12G07570, OMERI12G07590, OMERI12G07610, OMERI12G07650, OMERI12G07660, OMERI12G07670, OMERI12G07740, OMERI12G07780, OMERI12G07790, OMERI12G07960, OMERI12G08010, OMERI12G08020, OMERI12G08040, OMERI12G08050, OMERI12G08150, OMERI12G08160, OMERI12G08170, OMERI12G08180, OMERI12G08190, OMERI12G08200, OMERI12G08220,
OMERI12G08230, OMERI12G08240, OMERI12G08310, OMERI12G08360, OMERI12G08380, OMERI12G08400, OMERI12G08450, OMERI12G08480, OMERI12G08530, OMERI12G08640, OMERI12G08690, OMERI12G08700, OMERI12G08760, OMERI12G08770, OMERI12G08850, OMERI12G08880, OMERI12G08890, OMERI12G08920, OMERI12G08930, OMERI12G08940, OMERI12G09010, OMERI12G09040, OMERI12G09090, OMERI12G09140, OMERI12G09200,
OMERI12G09250, OMERI12G09260, OMERI12G09290, OMERI12G09300, OMERI12G09310, OMERI12G09340, OMERI12G09400, OMERI12G09440, OMERI12G09490, OMERI12G09520, OMERI12G09620, OMERI12G09680, OMERI12G09750, OMERI12G09780, OMERI12G09790, OMERI12G09830, OMERI12G09900, OMERI12G09910, OMERI12G09960, OMERI12G09970, OMERI12G09980, OMERI12G09990, OMERI12G10040, OMERI12G10060, OMERI12G10080,
OMERI12G10110, OMERI12G10140, OMERI12G10150, OMERI12G10160, OMERI12G10190, OMERI12G10210, OMERI12G10230, OMERI12G10270, OMERI12G10300, OMERI12G10330, OMERI12G10350, OMERI12G10370, OMERI12G10380, OMERI12G10400, OMERI12G10420, OMERI12G10430, OMERI12G10450, OMERI12G10600, OMERI12G10610, OMERI12G10620, OMERI12G10630, OMERI12G10640, OMERI12G10660, OMERI12G10680, OMERI12G10700,
OMERI12G10740, OMERI12G10760, OMERI12G10770, OMERI12G10800, OMERI12G10810, OMERI12G10870, OMERI12G10930, OMERI12G10950, OMERI12G11010, OMERI12G11040, OMERI12G11100, OMERI12G11120, OMERI12G11130, OMERI12G11140, OMERI12G11150, OMERI12G11170, OMERI12G11210, OMERI12G11220, OMERI12G11250, OMERI12G11260, OMERI12G11280, OMERI12G11290, OMERI12G11310, OMERI12G11390, OMERI12G11430,
OMERI12G11500, OMERI12G11510, OMERI12G11520, OMERI12G11530, OMERI12G11580, OMERI12G11590, OMERI12G11600, OMERI12G11610, OMERI12G11620, OMERI12G11640, OMERI12G11660, OMERI12G11670, OMERI12G11690, OMERI12G11730, OMERI12G11750, OMERI12G11840, OMERI12G11890, OMERI12G11920, OMERI12G11970, OMERI12G11980, OMERI12G12000, OMERI12G12050, OMERI12G12070, OMERI12G12120, OMERI12G12140,
OMERI12G12150, OMERI12G12180, OMERI12G12210, OMERI12G12220, OMERI12G12240, OMERI12G12250, OMERI12G12330, OMERI12G12340, OMERI12G12360, OMERI12G12370, OMERI12G12440, OMERI12G12450, OMERI12G12460, OMERI12G12490, OMERI12G12540, OMERI12G12550, OMERI12G12560, OMERI12G12570, OMERI12G12600, OMERI12G12620, OMERI12G12650, OMERI12G12660, OMERI12G12710, OMERI12G12740, OMERI12G12750,
OMERI12G12780, OMERI12G12790, OMERI12G12800, OMERI12G12810, OMERI12G12830, OMERI12G12840, OMERI12G12850, OMERI12G12880, OMERI12G12920, OMERI12G12930, OMERI12G12990, OMERI12G13000, OMERI12G13010, OMERI12G13020, OMERI12G13030, OMERI12G13050, OMERI12G13070, OMERI12G13080, OMERI12G13090, OMERI12G13110, OMERI12G13120, OMERI12G13130, OMERI12G13140, OMERI12G13170, OMERI12G13190,
OMERI12G13200, OMERI12G13220, OMERI12G13240, OMERI12G13250, OMERI12G13270, OMERI12G13280, OMERI12G13310, OMERI12G13330, OMERI12G13340, OMERI12G13360, OMERI12G13370, OMERI12G13390, OMERI12G13410, OMERI12G13430, OMERI12G13450, OMERI12G13510, OMERI12G13550, OMERI12G13630, OMERI12G13640, OMERI12G13680, OMERI12G13690, OMERI12G13700, OMERI12G13710, OMERI12G13760, OMERI12G13770,
OMERI12G13790, OMERI12G13800, OMERI12G13820, OMERI12G13830, OMERI12G13860, OMERI12G13900, OMERI12G13950, OMERI12G13990, OMERI12G14010, OMERI12G14020, OMERI12G14050, OMERI12G14230, OMERI12G14270, OMERI12G14290, OMERI12G14320, OMERI12G14360, OMERI12G14370, OMERI12G14400, OMERI12G14410, OMERI12G14420, OMERI12G14430, OMERI12G14460, OMERI12G14490, OMERI12G14520, OMERI12G14530,
OMERI12G14540, OMERI12G14550, OMERI12G14610, OMERI12G14620, OMERI12G14630, OMERI12G14640, OMERI12G14670, OMERI12G14690, OMERI12G14730, OMERI12G14770, OMERI12G14790, OMERI12G14820, OMERI12G14850, OMERI12G14860, OMERI12G14870, OMERI12G14890, OMERI12G14920, OMERI12G14930, OMERI12G14970, OMERI12G14980, OMERI12G15000, OMERI12G15010, OMERI12G15020, OMERI12G15040, OMERI12G15120,
OMERI12G15130, PFK, PFP-ALPHA, PFP-BETA, PURA, TRNA_100, TRNA_115, TRNA_117, TRNA_119, TRNA_137, TRNA_156, TRNA_182, TRNA_184, TRNA_191, TRNA_217, TRNA_225, TRNA_243, TRNA_256, TRNA_257, TRNA_265, TRNA_268, TRNA_295, TRNA_302, TRNA_315, TRNA_32,
TRNA_340, TRNA_342, TRNA_351, TRNA_352, TRNA_354, TRNA_366, TRNA_382, TRNA_388, TRNA_393, TRNA_396, TRNA_409, TRNA_413, TRNA_414, TRNA_415, TRNA_417, TRNA_423, TRNA_427, TRNA_443, TRNA_466, TRNA_469, TRNA_479, TRNA_518, TRNA_52, TRNA_527, TRNA_539,
TRNA_556, TRNA_81, TRNA_87, TRNA_96, TRNA_97
